Urea cycle in Hypsizygus marmoreus

Class: Nitrogen metabolism. Proteins placed by automatic annotation (unreviewed entries).

Sub-pathway: L-ornithine and urea from L-arginine
Step 1 of 1: arginase (EC 3.5.3.1). Genes: aga-1 (Hypma_011771, A0A369JGA9)
  L-arginine + H2O = urea + L-ornithine [RHEA:20569]
